One subsystem of 1851514.13 (emmamglass/ProbioticsAndWomensHealth), a genome-scale metabolic model of Scandinavium goeteborgense: 4 reactions and 5 genes.
The model file names no subsystems; reactions are grouped by the subsystem or pathway that their identifiers have in BiGG, VMH, KEGG or MetaCyc, so a group may be only a fragment of its pathway.
Gene identifiers with a prefix, such as sgoe:A8O29_009995, appear to be sequence matches in KEGG and can belong to other species.

1. butanal dehydrogenase, EC 1.2.1.10, 1.2.1.57, 1.2.1.87
   Butanal + NAD + CoA <-> NADH + H+ + Butyryl-CoA  (cytosol)
   Genes: sgoe:A8O29_009995

2. Butanoyl-Coa:Phosphate Butanoyltransferase, EC 2.3.1.19
   Phosphate + Butyryl-CoA <-> Butanoylphosphate + CoA  (cytosol)
   Genes: sgoe:A8O29_000480 or gem:GM21_1110

3. Atp:Butanoate 1-Phosphotransferase, EC 2.7.2.7
   Butyrate + ATP <-> ADP + Butanoylphosphate  (cytosol)
   Genes: sgoe:A8O29_000475

4. RXN-8889, EC 2.8.3.-
   4-Hydroxybutanoate + Acetyl-CoA <-> 4-Hydroxybutyryl-CoA + Acetate  (cytosol)
   Genes: arf:AR1Y2_2846

Genes: sgoe:A8O29_009995, sgoe:A8O29_000480, gem:GM21_1110, arf:AR1Y2_2846, sgoe:A8O29_000475

Subsystem: Butanoate metabolism